Pathway: D-Amino acid metabolism - Acaryochloris sp. 'Moss Beach'
KEGG pathway acam00470
Organism: Acaryochloris sp. 'Moss Beach' (Prokaryotes > Bacteria > Cyanobacteriota > Acaryochloris)
The steps and any description are KEGG's general ones. This genome's genes are matched to them by orthology.
Class: Metabolism > Metabolism of other amino acids

Reactions
- L-Alanine <=> D-Alanine (R00401, EC 5.1.1.1). Catalysed by alanine racemase: HRE53_02555.
- D-Alanine => D-Alanyl-D-alanine. ATP + 2 D-Alanine <=> ADP + Orthophosphate + D-Alanyl-D-alanine (R01150, EC 6.3.2.4). Catalysed by D-alanine-D-alanine ligase: HRE53_12565.
- D-Glutamine => D-Glutamate. D-Glutamine + H2O <=> D-Glutamate + Ammonia (R01579, EC 3.5.1.2). Catalysed by glutaminase: glsA (HRE53_25670); phosphoribosylformylglycinamidine synthase subunit PurQ / glutaminase: purQ (HRE53_05305).
- D-Glutamate => UDP-N-acetylmuramoyl-L-alanyl-D-glutamate. ATP + UDP-N-acetylmuramoyl-L-alanine + D-Glutamate <=> ADP + Orthophosphate + UDP-N-acetylmuramoyl-L-alanyl-D-glutamate (R02783, EC 6.3.2.9). Catalysed by UDP-N-acetylmuramoylalanine--D-glutamate ligase: HRE53_05700.
- L-Glutamate <=> D-Glutamate (R00260, EC 5.1.1.3). Catalysed by glutamate racemase: HRE53_23330.
- L-Ornithine <=> D-Ornithine (R00672, EC 5.1.1.12). Catalysed by ornithine racemase: HRE53_03875.
- LL-2,6-Diaminoheptanedioate <=> meso-2,6-Diaminoheptanedioate (R02735, EC 5.1.1.7). Catalysed by diaminopimelate epimerase: HRE53_09415.
- meso-2,6-Diaminoheptanedioate => L-Lysine. meso-2,6-Diaminoheptanedioate <=> L-Lysine + CO2 (R00451, EC 4.1.1.20). Catalysed by diaminopimelate decarboxylase: lysA (HRE53_01200).
